Glycolysis/gluconeogenesis in Lactobacillus salivarius ERR2221323
Subsystem of AGORA2 Lactobacillus salivarius ERR2221323, a genome-scale metabolic model of Lactobacillus salivarius ERR2221323, version 2.01. It holds 30 reactions and 31 genes.
Reactions are grouped by the subsystem they have in other AGORA2 strains.

1. 6-phospho-beta-glucosidase (6PHBG), EC 3.2.1.86
   H2O + Salicin 6-phosphate -> 2-(Hydroxymethyl)phenol + D-Glucose 6-phosphate  (cytoplasm)
   Genes: ERR2221323.contigs.RAST.CDS.782 or ERR2221323.contigs.RAST.CDS.596

2. alpha-D-Glucose 6-phosphate ketol-isomerase (G6PI), EC 5.3.1.9
   D-Glucose 6-phosphate <-> beta-D-glucose 6-phosphate  (cytoplasm)
   Genes: ERR2221323.contigs.RAST.CDS.1298

3. beta-D-Glucose 6-phosphate ketol-isomerase (G6PI3), EC 5.3.1.9
   beta-D-glucose 6-phosphate <-> D-Fructose 6-phosphate  (cytoplasm)
   Genes: ERR2221323.contigs.RAST.CDS.1298

4. Phosphofructokinase (PFK), EC 2.7.1.11
   ATP + D-Fructose 6-phosphate -> ADP + D-Fructose 1,6-bisphosphate + H+  (cytoplasm)
   Genes: ERR2221323.contigs.RAST.CDS.1899

5. Fructose-Bisphosphate Aldolase (FBA), EC 4.1.2.13
   D-Fructose 1,6-bisphosphate <-> Dihydroxyacetone phosphate + Glyceraldehyde 3-phosphate  (cytoplasm)
   Genes: ERR2221323.contigs.RAST.CDS.571

6. Triose-Phosphate Isomerase (TPI), EC 5.3.1.1
   Dihydroxyacetone phosphate <-> Glyceraldehyde 3-phosphate  (cytoplasm)
   Genes: ERR2221323.contigs.RAST.CDS.1464

7. Glyceraldehyde-3-Phosphate Dehydrogenase (GAPD), EC 1.2.1.12, 1.2.1.59
   Glyceraldehyde 3-phosphate + NAD+ + phosphate <-> 3-Phospho-D-glyceroyl phosphate + H+ + NADH  (cytoplasm)
   Genes: ERR2221323.contigs.RAST.CDS.1462

8. Acylphosphatase (ACYP), EC 3.6.1.7
   3-Phospho-D-glyceroyl phosphate + H2O -> 3-Phospho-D-glycerate + H+ + phosphate  (cytoplasm)
   Genes: ERR2221323.contigs.RAST.CDS.1239

9. Phosphoglycerate Kinase (PGK), EC 2.7.2.3
   3-Phospho-D-glycerate + ATP <-> 3-Phospho-D-glyceroyl phosphate + ADP  (cytoplasm)
   Genes: ERR2221323.contigs.RAST.CDS.1463

10. Phosphoglycerate Mutase (PGM), EC 5.4.2.1, 5.4.2.11, 5.4.2.12
   D-Glycerate 2-phosphate <-> 3-Phospho-D-glycerate  (cytoplasm)
   Genes: ERR2221323.contigs.RAST.CDS.1391 or ERR2221323.contigs.RAST.CDS.1016 or ERR2221323.contigs.RAST.CDS.1003

11. Fructose-Bisphosphatase (FBP), EC 3.1.3.11
   D-Fructose 1,6-bisphosphate + H2O -> D-Fructose 6-phosphate + phosphate  (cytoplasm)
   Genes: ERR2221323.contigs.RAST.CDS.196

12. Glucose-6-Phosphate Isomerase (PGI), EC 5.3.1.9
   D-Glucose 6-phosphate <-> D-Fructose 6-phosphate  (cytoplasm)
   Genes: ERR2221323.contigs.RAST.CDS.1298

13. phosphoglucomutase (PGMT2), EC 5.4.2.2
   beta D-Glucose 1-phosphate <-> beta-D-glucose 6-phosphate  (cytoplasm)
   Genes: ERR2221323.contigs.RAST.CDS.1339

14. Phosphoglucomutase (PGMT), EC 5.4.2.2, 5.4.2.5, 5.4.2.8
   D-Glucose 1-phosphate <-> D-Glucose 6-phosphate  (cytoplasm)

15. Salicin 6 phosphate glucohydrolase (6PHBG2), EC 3.2.1.86
   H2O + Salicin 6-phosphate -> 2-(Hydroxymethyl)phenol + beta-D-glucose 6-phosphate  (cytoplasm)
   Genes: ERR2221323.contigs.RAST.CDS.782 or ERR2221323.contigs.RAST.CDS.596

16. Arbutin 6-phosphate glucohydrolase (AB6PGH), EC 3.2.1.86
   Arbutin 6-phosphate + H2O -> D-Glucose 6-phosphate + Hydroquinone  (cytoplasm)
   Genes: ERR2221323.contigs.RAST.CDS.782 or ERR2221323.contigs.RAST.CDS.596

17. Arbutin 6-phosphate glucohydrolase (AB6PGH2), EC 3.2.1.86
   Arbutin 6-phosphate + H2O -> beta-D-glucose 6-phosphate + Hydroquinone  (cytoplasm)
   Genes: ERR2221323.contigs.RAST.CDS.596 or ERR2221323.contigs.RAST.CDS.782

18. alcohol dehydrogenase (ethanol) (ALCD2x), EC 1.1.1.1, 1.1.1.71
   Ethanol + NAD+ <-> Acetaldehyde + H+ + NADH  (cytoplasm)
   Genes: ERR2221323.contigs.RAST.CDS.331 or ERR2221323.contigs.RAST.CDS.940 or ERR2221323.contigs.RAST.CDS.1700

19. 6-phospho-beta-glucosidase (BGLA1), EC 3.2.1.86
   6-Phospho-beta-D-glucosyl-(1,4)-D-glucose + H2O -> D-Glucose 6-phosphate + D-glucose  (cytoplasm)
   Genes: ERR2221323.contigs.RAST.CDS.596 or ERR2221323.contigs.RAST.CDS.782

20. aldose 1-epimerase (glucose), reversible (GALM1r), EC 5.1.3.3
   beta D-glucose <-> D-glucose  (cytoplasm)
   Genes: ERR2221323.contigs.RAST.CDS.1011 or ERR2221323.contigs.RAST.CDS.1341

21. Hexokinase (D-Glucose:ATP) (HEX1), EC 2.7.1.1, 2.7.1.2
   ATP + D-glucose -> ADP + D-Glucose 6-phosphate + H+  (cytoplasm)
   Genes: ERR2221323.contigs.RAST.CDS.1213

22. Enolase (ENO), EC 4.2.1.11
   D-Glycerate 2-phosphate <-> H2O + Phosphoenolpyruvate  (cytoplasm)
   Genes: ERR2221323.contigs.RAST.CDS.1465

23. Pyruvate Kinase (PYK), EC 2.7.1.40
   ADP + H+ + Phosphoenolpyruvate -> ATP + Pyruvate  (cytoplasm)
   Genes: ERR2221323.contigs.RAST.CDS.1900

24. L-Lactate Dehydrogenase (LDH_L), EC 1.1.1.27
   L-lactate + NAD+ <-> H+ + NADH + Pyruvate  (cytoplasm)
   Genes: ERR2221323.contigs.RAST.CDS.609 or ERR2221323.contigs.RAST.CDS.1748 or ERR2221323.contigs.RAST.CDS.1133

25. fructose-1-phosphate kinase (FRUK), EC 2.7.1.56
   ATP + D-Fructose 1-phosphate -> ADP + D-Fructose 1,6-bisphosphate + H+  (cytoplasm)
   Genes: ERR2221323.contigs.RAST.CDS.131 and unknown gene

26. glucose-1-phosphate adenylyltransferase (GLGC), EC 2.7.7.27
   ATP + D-Glucose 1-phosphate + H+ -> ADP alpha-D-glucoside(2-) + Diphosphate  (cytoplasm)
   Genes: ERR2221323.contigs.RAST.CDS.1352 and ERR2221323.contigs.RAST.CDS.1353

27. ATPD-glucose 6-phosphotransferase (HEXb), EC 2.7.1.1
   ATP + beta D-glucose -> ADP + beta-D-glucose 6-phosphate + H+  (cytoplasm)
   Genes: ERR2221323.contigs.RAST.CDS.1213

28. pyruvate dehydrogenase (dihydrolipoamide) reversible (PDHbr), EC 2.3.1.12
   S-Acetyldihydrolipoamide + CoA <-> Acetyl-CoA + dihydrolipoamide  (cytoplasm)
   Genes: ERR2221323.contigs.RAST.CDS.122

29. pyruvate dehydrogenase (dihydrolipoamide dehydrogenase) (PDHc), EC 1.8.1.4
   dihydrolipoamide + NAD+ -> H+ + lipoamide + NADH  (cytoplasm)
   Genes: ERR2221323.contigs.RAST.CDS.123 or ERR2221323.contigs.RAST.CDS.185

30. Phosphofructokinase (PFK_2), EC 2.7.1.11
   ATP + D-Tagatose 6-phosphate -> ADP + H+ + D-Tagatose 1,6-biphosphate  (cytoplasm)
   Genes: (unknown gene and ERR2221323.contigs.RAST.CDS.131) or ERR2221323.contigs.RAST.CDS.1899